Organism: Capsella rubella. PlantSEED functional roles with their genes and reactions; genes were assigned by protein similarity to curated Arabidopsis enzymes.

UDP-glucose:sinapate glucosyltransferase (EC 2.4.1.120)
  genes: Carubv10013531m
  UDP-glucose + Sinapate <=> UDP + 1-O-Sinapoyl-beta-D-glucose
Sinapoylglucose--sinapoylglucose O-sinapoyltransferase (EC 2.3.1.103)
  genes: Carubv10023237m, Carubv10023233m, Carubv10023234m, Carubv10025556m, Carubv10023242m, Carubv10025545m
  2 1-O-Sinapoyl-beta-D-glucose <=> beta-D-Glucose + 1,2-Bis-O-sinapoyl-beta-D-glucoside
Sinapoylglucose--choline O-sinapoyltransferase (EC 2.3.1.91)
  genes: Carubv10003665m, Carubv10016437m
  beta-D-Glucose + Sinapine <=> Choline + 1-O-Sinapoyl-beta-D-glucose

PlantSEED subsystem: Sinapate ester biosynthesis.
Class: Specialized metabolism
MetaCyc pathways covered: sinapate ester biosynthesis